Type IVB secretion/DNA transfer system in Kordiimonas pumila N18

Genome GCF_015240255.1 (Alphaproteobacteria); 1 of 7 orthologous groups present.

- DotG, Type IVB secretion/DNA transfer system protein DotG/IcmE, contains pentapeptide repeats (COG1357): ICL80_RS16040 (WP_194213735.1, 208 aa)
Not found in this genome: DotC (COG6034), DotD (COG6035), DotE (COG6036), DotF (COG6037), DotH (COG6038), DotN (COG6039)
